Pathway: Riboflavin metabolism - Staphylococcus simulans
KEGG pathway ssif00740
Organism: Staphylococcus simulans (Prokaryotes > Bacteria > Bacilli > Staphylococcus)
Genes are placed on KEGG's reference pathway by orthology. The organism may not use every step.
Class: Metabolism > Metabolism of cofactors and vitamins

## Riboflavin biosynthesis, plants and bacteria, GTP => riboflavin/FMN/FAD (module M00125, complete in this genome)
(1) GTP => 2,5-Diamino-6-(5-phospho-D-ribosylamino)pyrimidin-4(3H)-one. GTP + 4 H2O <=> Formate + 2,5-Diamino-6-(5-phospho-D-ribosylamino)pyrimidin-4(3H)-one + 2 Orthophosphate (R00425, EC 3.5.4.25). Catalysed by 3,4-dihydroxy 2-butanone 4-phosphate synthase / GTP cyclohydrolase II: AL483_03100.
(2) 2,5-Diamino-6-(5-phospho-D-ribosylamino)pyrimidin-4(3H)-one => 5-Amino-6-(5'-phosphoribosylamino)uracil. 2,5-Diamino-6-(5-phospho-D-ribosylamino)pyrimidin-4(3H)-one + H2O <=> 5-Amino-6-(5'-phosphoribosylamino)uracil + Ammonia (R03459, EC 3.5.4.26). Catalysed by diaminohydroxyphosphoribosylaminopyrimidine deaminase / 5-amino-6-(5-phosphoribosylamino)uracil reductase: ribD (AL483_03090).
(3) 5-Amino-6-(5'-phosphoribosylamino)uracil => 5-Amino-6-(5'-phospho-D-ribitylamino)uracil. 5-Amino-6-(5'-phospho-D-ribitylamino)uracil + NADP+ <=> 5-Amino-6-(5'-phosphoribosylamino)uracil + NADPH + H+ (R03458, EC 1.1.1.193). Catalysed by diaminohydroxyphosphoribosylaminopyrimidine deaminase / 5-amino-6-(5-phosphoribosylamino)uracil reductase: ribD.
(4) 5-Amino-6-(5'-phospho-D-ribitylamino)uracil => 5-Amino-6-(1-D-ribitylamino)uracil. 5-Amino-6-(5'-phospho-D-ribitylamino)uracil + H2O <=> 5-Amino-6-(1-D-ribitylamino)uracil + Orthophosphate (R07280, EC 3.1.3.104). Catalysed by 5-amino-6-(5-phospho-D-ribitylamino)uracil phosphatase: AL483_07080.
(5) New starting compound: D-Ribulose 5-phosphate => L-3,4-Dihydroxybutan-2-one 4-phosphate. D-Ribulose 5-phosphate <=> L-3,4-Dihydroxybutan-2-one 4-phosphate + Formate (R07281, EC 4.1.99.12). Catalysed by 3,4-dihydroxy 2-butanone 4-phosphate synthase / GTP cyclohydrolase II: AL483_03100.
(6) 5-Amino-6-(1-D-ribitylamino)uracil + L-3,4-Dihydroxybutan-2-one 4-phosphate => 6,7-Dimethyl-8-(D-ribityl)lumazine. 5-Amino-6-(1-D-ribitylamino)uracil + L-3,4-Dihydroxybutan-2-one 4-phosphate <=> 6,7-Dimethyl-8-(D-ribityl)lumazine + 2 H2O + Orthophosphate (R04457, EC 2.5.1.78). Catalysed by 6,7-dimethyl-8-ribityllumazine synthase: AL483_03105.
(7) 6,7-Dimethyl-8-(D-ribityl)lumazine => Riboflavin. 2 6,7-Dimethyl-8-(D-ribityl)lumazine <=> Riboflavin + 5-Amino-6-(1-D-ribitylamino)uracil (R00066, EC 2.5.1.9). Catalysed by riboflavin synthase: AL483_03095.
(8) Riboflavin => FMN. ATP + Riboflavin <=> ADP + FMN (R00549, EC 2.7.1.26). Catalysed by riboflavin kinase / FMN adenylyltransferase: AL483_05380.
(9) FMN => FAD. ATP + FMN <=> Diphosphate + FAD (R00161, EC 2.7.7.2). Catalysed by riboflavin kinase / FMN adenylyltransferase: AL483_05380.

## Further reactions
- FMN => Reduced FMN. Reduced FMN + NADP+ <=> FMN + NADPH + H+ (R05706, EC 1.5.1.38). Catalysed by FMN reductase (NADPH): AL483_09675.
- Dimethylallyl diphosphate => Dimethylallyl phosphate. Dimethylallyl diphosphate + H2O <=> Dimethylallyl phosphate + Orthophosphate (R12896, EC 3.6.1.-). Catalysed by ADP-ribose diphosphatase: AL483_04305.
- Prenol => Dimethylallyl phosphate. Prenol + ATP <=> Dimethylallyl phosphate + ADP (R12897, EC 2.7.1.-). Catalysed by hydroxyethylthiazole kinase: AL483_01905.

## Modules complete in this genome
- Riboflavin biosynthesis, plants and bacteria, GTP => riboflavin/FMN/FAD (M00125)
